Proline biosynthesis in Mycetohabitans rhizoxinica HKI 454

Genome GCF_000198775.1 (Betaproteobacteria); 3 of 4 orthologous groups present.

- ProB, Glutamate 5-kinase (COG0263; EC 2.7.2.11): RBRH_RS01420 (WP_041754002.1, 372 aa)
- ProA, Gamma-glutamyl phosphate reductase (COG0014; EC 1.2.1.41): RBRH_RS01645 (WP_041754012.1, 423 aa)
- ProC, Pyrroline-5-carboxylate reductase (COG0345; EC 1.5.1.2): RBRH_RS01785 (WP_013434183.1, 270 aa)
Not found in this genome: OCDMu (COG2423)
